A KEGG organism pathway
Organism: Microvirga sp. 17 mud 1-3 (Prokaryotes > Bacteria > Alphaproteobacteria > Microvirga)
The steps and any description are KEGG's general ones. This genome's genes are matched to them by orthology.

Interactions and regulation (reference wiring, genes placed by orthology)
  C4E04_14010 [pleC] inhibits C4E04_11525 [divK] by dephosphorylation.
  C4E04_11525 [divK] inhibits C4E04_13365 [cckA].
  C4E04_13365 [cckA] activates C4E04_04545 [chpT] by phosphorylation.
  C4E04_04545 [chpT] activates C4E04_04565 [ctrA] by phosphorylation.
  C4E04_04545 [chpT] inhibits C4E04_17455 [cpdR] by phosphorylation.
  C4E04_04565 [ctrA] induces expression of C4E04_11525 [divK], C4E04_06590 [ftsQ], C4E04_06600 [ftsZ], ftsA, C4E04_06565 [ftsW], murG and C4E04_05700 [ccrM].
  C4E04_01525 [dnaA] induces expression of C4E04_09505 [dnaB].
  C4E04_09230 [lon] inhibits C4E04_05700 [ccrM].
  The complex of clpP + C4E04_09225 [clpX] inhibits C4E04_04565 [ctrA].
  The complex of clpP + C4E04_09225 [clpX] inhibits C4E04_17455 [cpdR].

Genes
  C4E04_09230: endopeptidase La [K01338; EC 3.4.21.53]
  clpP (C4E04_09220): ATP-dependent Clp protease proteolytic subunit [K01358; EC 3.4.21.92]
  C4E04_01525: chromosomal replication initiator protein DnaA [K02313]
  C4E04_09505: replicative DNA helicase [K02314; EC 5.6.2.3]
  murG (C4E04_06570): undecaprenyldiphospho-muramoylpentapeptide beta-N-acetylglucosaminyltransferase [K02563; EC 2.4.1.227]
  C4E04_06600: cell division protein FtsZ [K03531]
  C4E04_09225: ATP-dependent Clp protease ATP-binding subunit ClpX [K03544]
  C4E04_06565: cell division protein FtsW [K03588; EC 2.4.99.28]
  C4E04_06590: peptide transporter [K03589]
  ftsA (C4E04_06595): cell division protein FtsA [K03590]
  C4E04_14010: PAS domain-containing sensor histidine kinase [K07716; EC 2.7.13.3]
  C4E04_11525: two-component system response regulator [K11443]
  rseP (C4E04_09410): RIP metalloprotease RseP [K11749; EC 3.4.24.-]
  C4E04_05700: modification methylase [K13581; EC 2.1.1.72]
  C4E04_04565: DNA-binding response regulator [K13584]
  C4E04_13365: hybrid sensor histidine kinase/response regulator [K13587; EC 2.7.13.3]
  C4E04_04545: histidine phosphotransferase [K13588]
  C4E04_17455: response regulator [K13589]

This pathway is Cell cycle - Caulobacter - Microvirga sp. 17 mud 1-3.
KEGG pathway miv04112
Class: Cellular Processes > Cell growth and death
